Pathway: Fructose and mannose metabolism - Alicyclobacillus cycloheptanicus
KEGG pathway acyc00051
Organism: Alicyclobacillus cycloheptanicus (Prokaryotes > Bacteria > Bacilli > Alicyclobacillus)
Derived from the reference map by orthology, which does not show that the pathway is active here.
Class: Metabolism > Carbohydrate metabolism

GDP-Man biosynthesis, Fru-6P => GDP-Man (module M01000, complete in this genome):
(1) D-Fructose 6-phosphate <=> D-Mannose 6-phosphate. D-Mannose 6-phosphate <=> D-Fructose 6-phosphate (R00772, EC 5.3.1.8). Catalysed by mannose-6-phosphate isomerase: JI721_02445.
(2) D-Mannose 6-phosphate <=> D-Mannose 1-phosphate (R01818, EC 5.4.2.8). Catalysed by phosphomannomutase / phosphoglucomutase: JI721_02455.
(3) D-Mannose 1-phosphate => GDP-mannose. GTP + D-Mannose 1-phosphate <=> Diphosphate + GDP-mannose (R00885, EC 2.7.7.13). Catalysed by mannose-1-phosphate guanylyltransferase: JI721_02470; mannose-1-phosphate guanylyltransferase: JI721_13235.

Further reactions:
D-Fructose => D-Fructose 6-phosphate. ATP + D-Fructose <=> ADP + D-Fructose 6-phosphate (R00760, EC 2.7.1.4). Catalysed by fructokinase: JI721_10895.
D-Fructose 6-phosphate => D-Fructose 1,6-bisphosphate. ATP + D-Fructose 6-phosphate <=> ADP + D-Fructose 1,6-bisphosphate (R00756, EC 2.7.1.11). Catalysed by 6-phosphofructokinase 1: pfkA (JI721_03285).
D-Fructose 1,6-bisphosphate => D-Fructose 6-phosphate. D-Fructose 1,6-bisphosphate + H2O <=> D-Fructose 6-phosphate + Orthophosphate (R00762, EC 3.1.3.11). Catalysed by fructose-1,6-bisphosphatase II: glpX (JI721_05775).
D-Fructose 1,6-bisphosphate <=> D-Glyceraldehyde 3-phosphate. D-Fructose 1,6-bisphosphate <=> Glycerone phosphate + D-Glyceraldehyde 3-phosphate (R01068, EC 4.1.2.13). Catalysed by fructose-bisphosphate aldolase, class I: JI721_09795.
D-Glyceraldehyde 3-phosphate <=> Glycerone phosphate (R01015, EC 5.3.1.1). Catalysed by triosephosphate isomerase (TIM): JI721_09315.
D-Fructose 1-phosphate <=> Glycerone phosphate + D-Glyceraldehyde (R02568, EC 4.1.2.13). Catalysed by fructose-bisphosphate aldolase, class I: JI721_09795.
L-Rhamnose <=> L-Rhamnulose (R02437, EC 5.3.1.14). Catalysed by L-rhamnose isomerase / sugar isomerase: rhaI (JI721_10750).
L-Rhamnulose => L-Rhamnulose 1-phosphate. ATP + L-Rhamnulose <=> ADP + L-Rhamnulose 1-phosphate (R03014, EC 2.7.1.5). Catalysed by rhamnulokinase: JI721_10740.
alpha-D-Glucose <=> D-Fructose (R00878, EC 5.3.1.5). Catalysed by xylose isomerase: xylA (JI721_05480).
D-Sorbitol => Sorbitol 6-phosphate. Protein N(pi)-phospho-L-histidine + D-Sorbitol <=> Protein histidine + Sorbitol 6-phosphate (R05820, EC 2.7.1.198). Catalysed by glucitol/sorbitol PTS system EIIA component: JI721_04630; glucitol/sorbitol PTS system EIIB component: JI721_04635; glucitol/sorbitol PTS system EIIC component: JI721_04640.
D-Allose 6-phosphate <=> D-Allulose 6-phosphate (R09030, EC 5.3.1.6). Catalysed by ribose 5-phosphate isomerase B: rpiB (JI721_05720).
D-Mannitol 1-phosphate <=> D-Fructose 6-phosphate. D-Mannitol 1-phosphate + NAD+ <=> D-Fructose 6-phosphate + NADH + H+ (R00758, EC 1.1.1.17). Catalysed by mannitol-1-phosphate 5-dehydrogenase: JI721_01375.
Mannitol => D-Mannitol 1-phosphate. Protein N(pi)-phospho-L-histidine + Mannitol <=> Protein histidine + D-Mannitol 1-phosphate (R02704, EC 2.7.1.197). Catalysed by mannitol PTS system EIIA component: JI721_01380; mannitol PTS system EIICBA or EIICB component: JI721_01390.

Modules complete in this genome:
GDP-Man biosynthesis, Fru-6P => GDP-Man (M01000)
